7-cyano-7-deazaguanine biosynthesis in Leptospira saintgironsiae

Class: Purine metabolism. Proteins placed by automatic annotation (unreviewed entries).

Member: 6-carboxytetrahydropterin synthase (EC 4.1.2.50). Genes: CH362_17510 (A0A2M9Y827), queD (CH362_03180, A0A2M9YGY8)
  7,8-dihydroneopterin 3'-triphosphate + H2O = 6-carboxy-5,6,7,8-tetrahydropterin + triphosphate + acetaldehyde + 2 H(+) [RHEA:27966]
Member: 7-carboxy-7-deazaguanine synthase (EC 4.3.99.3). Genes: queE (CH362_00585, A0A2M9YFI2)
  6-carboxy-5,6,7,8-tetrahydropterin + H(+) = 7-carboxy-7-carbaguanine + NH4(+) [RHEA:27974]
Member: 7-cyano-7-deazaguanine synthase (EC 6.3.4.20). Genes: queC (CH362_03175, A0A2M9YGV5)
  7-carboxy-7-carbaguanine + NH4(+) + 2 ATP = 7-cyano-7-carbaguanine + 2 AMP + 2 diphosphate + 2 H(+) [RHEA:27982]
